Organism: Ditibartonella apihabitans. Proteins placed by automatic annotation (unreviewed entries).

Sub-pathway: UDP from UMP (UMPK route)
Step 1 of 1: UMP kinase (EC 2.7.4.22). Genes: pyrH (BBC0178_009830, A0A1U9MAX9)
  UMP + ATP = UDP + ADP [RHEA:24400]

Sub-pathway: CTP from UDP
Step 2 of 2: CTP synthase (glutamine hydrolyzing) (EC 6.3.4.2). Genes: pyrG (BBC0178_009130, A0A1U9MAP7)
  UTP + L-glutamine + ATP + H2O = CTP + L-glutamate + ADP + phosphate + 2 H(+) [RHEA:26426]
  UTP + NH4(+) + ATP = CTP + ADP + phosphate + 2 H(+) [RHEA:16597]
  L-glutamine + H2O = L-glutamate + NH4(+) [RHEA:15889]

Pathway: CTP biosynthesis via de novo pathway (pyrimidine metabolism) in Ditibartonella apihabitans.
